A KEGG organism pathway
Organism: Fulvia fulva (Eukaryotes > Fungi > Ascomycetes > Dothideomycetes)
Genes are placed on KEGG's reference pathway by orthology. The organism may not use every step.

Reactions
- ent-Kaurene => Kaur-16-en-18-ol. ent-Kaurene + [Reduced NADPH---hemoprotein reductase] + Oxygen <=> Kaur-16-en-18-ol + [Oxidized NADPH---hemoprotein reductase] + H2O (R06291, EC 1.14.14.86). Catalysed by ent-kaurene oxidase: CLAFUR5_07314.
- Kaur-16-en-18-ol => Kaur-16-en-18-al. Kaur-16-en-18-ol + [Reduced NADPH---hemoprotein reductase] + Oxygen <=> Kaur-16-en-18-al + [Oxidized NADPH---hemoprotein reductase] + 2 H2O (R06292, EC 1.14.14.86). Catalysed by ent-kaurene oxidase: CLAFUR5_07314.
- Kaur-16-en-18-al => Kaur-16-en-18-oic acid. Kaur-16-en-18-al + [Reduced NADPH---hemoprotein reductase] + Oxygen <=> Kaur-16-en-18-oic acid + [Oxidized NADPH---hemoprotein reductase] + H2O (R06293, EC 1.14.14.86). Catalysed by ent-kaurene oxidase: CLAFUR5_07314.

This pathway is Diterpenoid biosynthesis - Fulvia fulva.
KEGG pathway ffu00904
Class: Metabolism > Metabolism of terpenoids and polyketides
